EMBL GEMs Corynebacterium timonense 5401744: Transport, Inner Membrane
Organism: Corynebacterium timonense 5401744
95 reactions and 43 genes.
The model file names no subsystems; reactions are grouped by the subsystem or pathway that their identifiers have in BiGG, VMH, KEGG or MetaCyc, so a group may be only a fragment of its pathway.

1. 1,2 diacylglycerol transport via flipping (periplasm to cytoplasm, n-C16:0) (12DGR160tipp)
   1,2-Diacyl-sn-glycerol (dihexadecanoyl, n-C16:0) [periplasm] -> 1,2-Diacyl-sn-glycerol (dihexadecanoyl, n-C16:0) [cytosol]

2. 1,2 diacylglycerol transport via flipping (periplasm to cytoplasm, n-C18:1) (12DGR181tipp)
   1,2-Diacyl-sn-glycerol (dioctadec-11-enoyl, n-C18:1) [periplasm] -> 1,2-Diacyl-sn-glycerol (dioctadec-11-enoyl, n-C18:1) [cytosol]

3. 2-Acyl-sn-glycero-3-phosphoethanolamine (n-C12:0) transporter via facilitated diffusion (periplasm) (2AGPE120tipp)
   2-Acyl-sn-glycero-3-phosphoethanolamine (n-C12:0) [periplasm] -> 2-Acyl-sn-glycero-3-phosphoethanolamine (n-C12:0) [cytosol]

4. 2-Acyl-sn-glycero-3-phosphoethanolamine (n-C14:0) transporter via facilitated diffusion (periplasm) (2AGPE140tipp)
   2-Acyl-sn-glycero-3-phosphoethanolamine (n-C14:0) [periplasm] -> 2-Acyl-sn-glycero-3-phosphoethanolamine (n-C14:0) [cytosol]

5. 2-Acyl-sn-glycero-3-phosphoethanolamine (n-C14:1) transporter via facilitated diffusion (periplasm) (2AGPE141tipp)
   2-Acyl-sn-glycero-3-phosphoethanolamine (n-C14:1) [periplasm] -> 2-Acyl-sn-glycero-3-phosphoethanolamine (n-C14:1) [cytosol]

6. 2-Acyl-sn-glycero-3-phosphoethanolamine (n-C16:0) transporter via facilitated diffusion (periplasm) (2AGPE160tipp)
   2-Acyl-sn-glycero-3-phosphoethanolamine (n-C16:0) [periplasm] -> 2-Acyl-sn-glycero-3-phosphoethanolamine (n-C16:0) [cytosol]

7. 2-Acyl-sn-glycero-3-phosphoethanolamine (n-C16:1) transporter via facilitated diffusion (periplasm) (2AGPE161tipp)
   2-Acyl-sn-glycero-3-phosphoethanolamine (n-C16:1) [periplasm] -> 2-Acyl-sn-glycero-3-phosphoethanolamine (n-C16:1) [cytosol]

8. 2-Acyl-sn-glycero-3-phosphoethanolamine (n-C18:0) transporter via facilitated diffusion (periplasm) (2AGPE180tipp)
   2-Acyl-sn-glycero-3-phosphoethanolamine (n-C18:0) [periplasm] -> 2-Acyl-sn-glycero-3-phosphoethanolamine (n-C18:0) [cytosol]

9. 2-Acyl-sn-glycero-3-phosphoethanolamine (n-C18:1) transporter via facilitated diffusion (periplasm) (2AGPE181tipp)
   2-Acyl-sn-glycero-3-phosphoethanolamine (n-C18:1) [periplasm] -> 2-Acyl-sn-glycero-3-phosphoethanolamine (n-C18:1) [cytosol]

10. 2-Acyl-sn-glycero-3-phosphoglycerol (n-C12:0) transporter via facilitated diffusion (periplasm) (2AGPG120tipp)
   2-Acyl-sn-glycero-3-phosphoglycerol (n-C12:0) [periplasm] -> 2-Acyl-sn-glycero-3-phosphoglycerol (n-C12:0) [cytosol]

11. 2-Acyl-sn-glycero-3-phosphoglycerol (n-C14:0) transporter via facilitated diffusion (periplasm) (2AGPG140tipp)
   2-Acyl-sn-glycero-3-phosphoglycerol (n-C14:0) [periplasm] -> 2-Acyl-sn-glycero-3-phosphoglycerol (n-C14:0) [cytosol]

12. 2-Acyl-sn-glycero-3-phosphoglycerol (n-C14:1) transporter via facilitated diffusion (periplasm) (2AGPG141tipp)
   2-Acyl-sn-glycero-3-phosphoglycerol (n-C14:1) [periplasm] -> 2-Acyl-sn-glycero-3-phosphoglycerol (n-C14:1) [cytosol]

13. 2-Acyl-sn-glycero-3-phosphoglycerol (n-C16:0) transporter via facilitated diffusion (periplasm) (2AGPG160tipp)
   2-Acyl-sn-glycero-3-phosphoglycerol (n-C16:0) [periplasm] -> 2-Acyl-sn-glycero-3-phosphoglycerol (n-C16:0) [cytosol]

14. 2-Acyl-sn-glycero-3-phosphoglycerol (n-C18:0) transporter via facilitated diffusion (periplasm) (2AGPG180tipp)
   2-Acyl-sn-glycero-3-phosphoglycerol (n-C18:0) [periplasm] -> 2-Acyl-sn-glycero-3-phosphoglycerol (n-C18:0) [cytosol]

15. 2DHGLCNkt tpp (2DHGLCNkt_tpp)
   H+ [periplasm] + 2-Dehydro-D-gluconate [periplasm] -> H+ [cytosol] + 2-Dehydro-D-gluconate [cytosol]

16. 4-hydroxy-L-threonine transport (4HTHRtrpp)
   H+ [periplasm] + 4-Hydroxy-L-threonine [periplasm] <-> 4-Hydroxy-L-threonine [cytosol] + H+ [cytosol]

17. 4-aminobutyrate transport in via proton symport (periplasm) (ABUTt2pp)
   4-Aminobutanoate [periplasm] + H+ [periplasm] -> 4-Aminobutanoate [cytosol] + H+ [cytosol]
   Genes: WP_019194070.1 or WP_081582917.1

18. Na+/Acetate symport (periplasm) (ACt4pp)
   Acetate [periplasm] + Sodium [periplasm] <-> Acetate [cytosol] + Sodium [cytosol]
   Genes: WP_019194269.1

19. D-alanyl-D-alanine (DalaDala) transport via ABC system (periplasm) (ALAALAabcpp)
   ATP [cytosol] + H2O [cytosol] + D-Alanyl-D-alanine [periplasm] -> ADP [cytosol] + D-Alanyl-D-alanine [cytosol] + H+ [cytosol] + Phosphate [cytosol]
   Genes: WP_019192916.1 and WP_019192919.1 and WP_019194023.1 and WP_019194088.1 and WP_051011403.1

20. L-arginine transport via ABC system (periplasm) (ARGabcpp), EC 3.6.3.21
   ATP [cytosol] + H2O [cytosol] + L-Arginine [periplasm] -> ADP [cytosol] + L-Arginine [cytosol] + H+ [cytosol] + Phosphate [cytosol]
   Genes: WP_019194937.1 and WP_019194938.1

21. Arginine/ornithine antiporter (periplasm) (ARGORNt7pp)
   Ornithine [cytosol] + L-Arginine [periplasm] <-> L-Arginine [cytosol] + Ornithine [periplasm]
   Genes: WP_019193677.1

22. Putrescine/ornithine antiporter (periplasm) (PTRCORNt7pp)
   Ornithine [cytosol] + Putrescine [periplasm] <-> Putrescine [cytosol] + Ornithine [periplasm]

23. L-aspartate transport in via proton symport (periplasm) (ASPt2pp)
   L-Aspartate [periplasm] + H+ [periplasm] -> L-Aspartate [cytosol] + H+ [cytosol]
   Genes: WP_019193669.1

24. Butanesulfonate transport via ABC system (periplasm) (BUTSO3abcpp)
   ATP [cytosol] + H2O [cytosol] + Butanesulfonate [periplasm] -> ADP [cytosol] + Butanesulfonate [cytosol] + H+ [cytosol] + Phosphate [cytosol]
   Genes: WP_019193589.1 and WP_019193590.1 and WP_019193591.1

25. L-Cysteinylglycine (Cys-Gly) transport via ABC system (periplasm) (CGLYabcpp)
   ATP [cytosol] + H2O [cytosol] + Cys-Gly [periplasm] -> ADP [cytosol] + Cys-Gly [cytosol] + H+ [cytosol] + Phosphate [cytosol]
   Genes: WP_019192916.1 and WP_019192919.1 and WP_019194023.1 and WP_019194088.1 and WP_051011403.1

26. Choline transport via proton symport (periplasm) (CHLt2pp)
   Choline [periplasm] + H+ [periplasm] -> Choline [cytosol] + H+ [cytosol]
   Genes: WP_040421433.1

27. Ethanesulfonate transport via ABC system (periplasm) (ETHSO3abcpp)
   ATP [cytosol] + H2O [cytosol] + Ethanesulfonate [periplasm] -> ADP [cytosol] + Ethanesulfonate [cytosol] + H+ [cytosol] + Phosphate [cytosol]
   Genes: WP_019193589.1 and WP_019193590.1 and WP_019193591.1

28. Iron (II) transport via ABC system (GTP) (periplasm) (FE2Gabcpp)
   GTP [cytosol] + H2O [cytosol] + Fe2+ [periplasm] -> Fe2+ [cytosol] + GDP [cytosol] + H+ [cytosol] + Phosphate [cytosol]
   Genes: WP_081582816.1

29. Iron (III) transport via ABC system (GTP) (periplasm) (FE3Gabcpp)
   GTP [cytosol] + H2O [cytosol] + Fe3+ [periplasm] -> Fe3+ [cytosol] + GDP [cytosol] + H+ [cytosol] + Phosphate [cytosol]
   Genes: WP_081582816.1

30. Enterochelin transport2 via ABC system periplasm (FEENTER2tpp)
   ATP [cytosol] + Enterochelin [cytosol] + H2O [cytosol] -> ADP [cytosol] + H+ [cytosol] + Phosphate [cytosol] + Enterochelin [periplasm]
   Genes: WP_019194051.1

31. Fumarate transport via proton symport (3 H) (periplasm) (FUMt2_3pp)
   Fumarate [periplasm] + 3 H+ [periplasm] -> Fumarate [cytosol] + 3 H+ [cytosol]
   Genes: WP_019193517.1

32. Succinate:fumarate antiporter (periplasm) (SUCFUMtpp)
   Succinate [cytosol] + Fumarate [periplasm] <-> Fumarate [cytosol] + Succinate [periplasm]
   Genes: WP_019193517.1

33. Sn-glycerol-3-phosphoethanolamine transport via ABC system (periplasm) (G3PEabcpp)
   ATP [cytosol] + H2O [cytosol] + Sn-Glycero-3-phosphoethanolamine [periplasm] -> ADP [cytosol] + Sn-Glycero-3-phosphoethanolamine [cytosol] + H+ [cytosol] + Phosphate [cytosol]

34. Sn-glycerol-3-phosphoglycerol transport via ABC system (periplasm) (G3PGabcpp)
   ATP [cytosol] + H2O [cytosol] + Glycerophosphoglycerol [periplasm] -> ADP [cytosol] + Glycerophosphoglycerol [cytosol] + H+ [cytosol] + Phosphate [cytosol]

35. D-gluconate transport via proton symport, reversible (periplasm) (GLCNt2rpp)
   D-Gluconate [periplasm] + H+ [periplasm] <-> D-Gluconate [cytosol] + H+ [cytosol]
   Genes: WP_019194265.1

36. D-glucose transport in via proton symport (periplasm) (GLCt2pp)
   D-Glucose [periplasm] + H+ [periplasm] -> D-Glucose [cytosol] + H+ [cytosol]
   Genes: WP_019193502.1

37. L-glutamate transport via proton symport, reversible (periplasm) (GLUt2rpp)
   L-Glutamate [periplasm] + H+ [periplasm] <-> L-Glutamate [cytosol] + H+ [cytosol]
   Genes: WP_019193669.1

38. Glycerol-3-phosphate : phosphate antiporter (periplasm) (GLYC3Pt6pp)
   Phosphate [cytosol] + Glycerol 3-phosphate [periplasm] -> Glycerol 3-phosphate [cytosol] + Phosphate [periplasm]

39. Glycolate transport via sodium symport (periplasm) (GLYCLTt4pp)
   Glycolate [periplasm] + Sodium [periplasm] -> Glycolate [cytosol] + Sodium [cytosol]
   Genes: WP_019194269.1

40. Glycerol transport via channel (periplasm) (GLYCtpp)
   Glycerol [cytosol] <-> Glycerol [periplasm]
   Genes: none (spontaneous)

41. H2O transport via diffusion (periplasm) (H2Otpp)
   H2O [periplasm] <-> H2O [cytosol]
   Genes: none (spontaneous)

42. 3-hydroxycinnamic acid transport via proton symport, reversible (periplasm) (HCINNMt2rpp)
   3-hydroxycinnamic acid [periplasm] + H+ [periplasm] <-> 3-hydroxycinnamic acid [cytosol] + H+ [cytosol]
   Genes: WP_019194583.1

43. L-histidine transport via ABC system (periplasm) (HISabcpp), EC 3.6.3.21
   ATP [cytosol] + H2O [cytosol] + L-Histidine [periplasm] -> ADP [cytosol] + H+ [cytosol] + L-Histidine [cytosol] + Phosphate [cytosol]
   Genes: WP_019194937.1 and WP_019194938.1

44. 3-(3-hydroxyphenyl)propionate transport via proton symport, reversible (periplasm) (HPPPNt2rpp)
   3-(3-hydroxy-phenyl)propionate [periplasm] + H+ [periplasm] <-> 3-(3-hydroxy-phenyl)propionate [cytosol] + H+ [cytosol]
   Genes: WP_019194583.1

45. L-isoleucine reversible transport via proton symport (periplasm) (ILEt2rpp)
   H+ [periplasm] + L-Isoleucine [periplasm] <-> H+ [cytosol] + L-Isoleucine [cytosol]
   Genes: WP_019193249.1

46. Isethionate transport via ABC system (periplasm) (ISETACabcpp)
   ATP [cytosol] + H2O [cytosol] + Isethionic acid [periplasm] -> ADP [cytosol] + H+ [cytosol] + Isethionic acid [cytosol] + Phosphate [cytosol]
   Genes: WP_019193589.1 and WP_019193590.1 and WP_019193591.1

47. L-leucine reversible transport via proton symport (periplasm) (LEUt2rpp)
   H+ [periplasm] + L-Leucine [periplasm] <-> H+ [cytosol] + L-Leucine [cytosol]
   Genes: WP_019193249.1

48. L-lysine transport via ABC system (periplasm) (LYSabcpp), EC 3.6.3.21
   ATP [cytosol] + H2O [cytosol] + L-Lysine [periplasm] -> ADP [cytosol] + H+ [cytosol] + L-Lysine [cytosol] + Phosphate [cytosol]
   Genes: WP_019194937.1 and WP_019194938.1

49. Melibiose transport in via antiport (periplasm) (MELIBt3ipp)
   Melibiose [cytosol] + H+ [periplasm] -> H+ [cytosol] + Melibiose [periplasm]

50. Methanesulfonate transport via ABC system (periplasm) (MSO3abcpp)
   ATP [cytosol] + H2O [cytosol] + Methanesulfonate [periplasm] -> ADP [cytosol] + H+ [cytosol] + Methanesulfonate [cytosol] + Phosphate [cytosol]
   Genes: WP_019193589.1 and WP_019193590.1 and WP_019193591.1

51. Phosphatidate transport via ABC system (n-C16:0, periplasm) (PA160abcpp)
   ATP [cytosol] + H2O [cytosol] + 1,2-dihexadecanoyl-sn-glycerol 3-phosphate [cytosol] -> ADP [cytosol] + H+ [cytosol] + Phosphate [cytosol] + 1,2-dihexadecanoyl-sn-glycerol 3-phosphate [periplasm]
   Genes: WP_019194757.1

52. Phosphatidate transport via ABC system (n-C16:1, periplasm) (PA161abcpp)
   ATP [cytosol] + H2O [cytosol] + 1,2-dihexadec-9-enoyl-sn-glycerol 3-phosphate [cytosol] -> ADP [cytosol] + H+ [cytosol] + Phosphate [cytosol] + 1,2-dihexadec-9-enoyl-sn-glycerol 3-phosphate [periplasm]
   Genes: WP_019194757.1

53. Phenylacetic acid transport via sodium symport MSF (PACt3)
   Sodium [periplasm] + Phenylacetic acid [periplasm] <-> Sodium [cytosol] + Phenylacetic acid [cytosol]
   Genes: WP_019194269.1

54. Phosphatidylethanolamine transport via ABC system (n-C12:0, periplasm) (PE120abcpp)
   ATP [cytosol] + H2O [cytosol] + Phosphatidylethanolamine (didodecanoyl, n-C12:0) [cytosol] -> ADP [cytosol] + H+ [cytosol] + Phosphate [cytosol] + Phosphatidylethanolamine (didodecanoyl, n-C12:0) [periplasm]
   Genes: WP_019193245.1 or WP_019194757.1

55. Phosphatidylethanolamine transport via ABC system (n-C14:0, periplasm) (PE140abcpp)
   ATP [cytosol] + H2O [cytosol] + Phosphatidylethanolamine (ditetradecanoyl, n-C14:0) [cytosol] -> ADP [cytosol] + H+ [cytosol] + Phosphate [cytosol] + Phosphatidylethanolamine (ditetradecanoyl, n-C14:0) [periplasm]
   Genes: WP_019194757.1

56. Phosphatidylethanolamine transport via ABC system (n-C14:1, periplasm) (PE141abcpp)
   ATP [cytosol] + H2O [cytosol] + Phosphatidylethanolamine (ditetradec-7-enoyl, n-C14:1) [cytosol] -> ADP [cytosol] + H+ [cytosol] + Phosphate [cytosol] + Phosphatidylethanolamine (ditetradec-7-enoyl, n-C14:1) [periplasm]
   Genes: WP_019194757.1

57. Phosphatidylethanolamine transport via ABC system (n-C16:0, periplasm) (PE160abcpp)
   ATP [cytosol] + H2O [cytosol] + Phosphatidylethanolamine (dihexadecanoyl, n-C16:0) [cytosol] -> ADP [cytosol] + H+ [cytosol] + Phosphate [cytosol] + Phosphatidylethanolamine (dihexadecanoyl, n-C16:0) [periplasm]
   Genes: WP_019193245.1 or WP_019194757.1

58. Phosphatidylethanolamine transport via ABC system (n-C16:1, periplasm) (PE161abcpp)
   ATP [cytosol] + H2O [cytosol] + Phosphatidylethanolamine (dihexadec-9enoyl, n-C16:1) [cytosol] -> ADP [cytosol] + H+ [cytosol] + Phosphate [cytosol] + Phosphatidylethanolamine (dihexadec-9enoyl, n-C16:1) [periplasm]
   Genes: WP_019193245.1 or WP_019194757.1

59. Phosphatidylethanolamine transport via ABC system (n-C18:0, periplasm) (PE180abcpp)
   ATP [cytosol] + H2O [cytosol] + Phosphatidylethanolamine (dioctadecanoyl, n-C18:0) [cytosol] -> ADP [cytosol] + H+ [cytosol] + Phosphate [cytosol] + Phosphatidylethanolamine (dioctadecanoyl, n-C18:0) [periplasm]
   Genes: WP_019193245.1 or WP_019194757.1

60. Phosphatidylethanolamine transport via ABC system (n-C18:1, periplasm) (PE181abcpp)
   ATP [cytosol] + H2O [cytosol] + Phosphatidylethanolamine (dioctadec-11-enoyl, n-C18:1) [cytosol] -> ADP [cytosol] + H+ [cytosol] + Phosphate [cytosol] + Phosphatidylethanolamine (dioctadec-11-enoyl, n-C18:1) [periplasm]
   Genes: WP_019193245.1 or WP_019194757.1

61. Phosphatidylglycerol transport via ABC system (n-C12:0, periplasm) (PG120abcpp)
   ATP [cytosol] + H2O [cytosol] + Phosphatidylglycerol (didodecanoyl, n-C12:0) [cytosol] -> ADP [cytosol] + H+ [cytosol] + Phosphate [cytosol] + Phosphatidylglycerol (didodecanoyl, n-C12:0) [periplasm]
   Genes: WP_019194757.1

62. Phosphatidylglycerol transport via ABC system (n-C14:0, periplasm) (PG140abcpp)
   ATP [cytosol] + H2O [cytosol] + Phosphatidylglycerol (ditetradecanoyl, n-C14:0) [cytosol] -> ADP [cytosol] + H+ [cytosol] + Phosphate [cytosol] + Phosphatidylglycerol (ditetradecanoyl, n-C14:0) [periplasm]
   Genes: WP_019194757.1

63. Phosphatidylglycerol transport via ABC system (n-C14:1, periplasm) (PG141abcpp)
   ATP [cytosol] + H2O [cytosol] + Phosphatidylglycerol (ditetradec-7-enoyl, n-C14:1) [cytosol] -> ADP [cytosol] + H+ [cytosol] + Phosphate [cytosol] + Phosphatidylglycerol (ditetradec-7-enoyl, n-C14:1) [periplasm]
   Genes: WP_019194757.1

64. Phosphatidylglycerol transport via ABC system (n-C16:0, periplasm) (PG160abcpp)
   ATP [cytosol] + H2O [cytosol] + Phosphatidylglycerol (dihexadecanoyl, n-C16:0) [cytosol] -> ADP [cytosol] + H+ [cytosol] + Phosphate [cytosol] + Phosphatidylglycerol (dihexadecanoyl, n-C16:0) [periplasm]
   Genes: WP_019194757.1

65. Phosphatidylglycerol transport via ABC system (n-C16:1, periplasm) (PG161abcpp)
   ATP [cytosol] + H2O [cytosol] + Phosphatidylglycerol (dihexadec-9-enoyl, n-C16:1) [cytosol] -> ADP [cytosol] + H+ [cytosol] + Phosphate [cytosol] + Phosphatidylglycerol (dihexadec-9-enoyl, n-C16:1) [periplasm]
   Genes: WP_019194757.1

66. Phosphatidylglycerol transport via ABC system (n-C18:0, periplasm) (PG180abcpp)
   ATP [cytosol] + H2O [cytosol] + Phosphatidylglycerol (dioctadecanoyl, n-C18:0) [cytosol] -> ADP [cytosol] + H+ [cytosol] + Phosphate [cytosol] + Phosphatidylglycerol (dioctadecanoyl, n-C18:0) [periplasm]
   Genes: WP_019194757.1

67. Phosphatidylglycerol transport via ABC system (n-C18:1, periplasm) (PG181abcpp)
   ATP [cytosol] + H2O [cytosol] + Phosphatidylglycerol (dioctadec-11-enoyl, n-C18:1) [cytosol] -> ADP [cytosol] + H+ [cytosol] + Phosphate [cytosol] + Phosphatidylglycerol (dioctadec-11-enoyl, n-C18:1) [periplasm]
   Genes: WP_019194757.1

68. Phosphatidylglycerophosphate transport via ABC system (n-C16:0, periplasm) (PGP160abcpp)
   ATP [cytosol] + H2O [cytosol] + Phosphatidylglycerophosphate (dihexadecanoyl, n-C16:0) [cytosol] -> ADP [cytosol] + H+ [cytosol] + Phosphate [cytosol] + Phosphatidylglycerophosphate (dihexadecanoyl, n-C16:0) [periplasm]
   Genes: WP_019193245.1 or WP_019194757.1

69. Protoheme transport via ABC system (periplasm) (PHEMEabcpp), EC 3.6.3.41
   ATP [cytosol] + H2O [cytosol] + Protoheme [cytosol] -> ADP [cytosol] + H+ [cytosol] + Phosphate [cytosol] + Protoheme [periplasm]

70. Na+/Propionate symporter (periplasm) (PPAt4pp)
   Sodium [periplasm] + Propionate (n-C3:0) [periplasm] -> Sodium [cytosol] + Propionate (n-C3:0) [cytosol]
   Genes: WP_019194033.1

71. L-Prolinylglycine (Pro-Gly) transport via ABC system (periplasm) (PROGLYabcpp)
   ATP [cytosol] + H2O [cytosol] + L-Prolinylglycine [periplasm] -> ADP [cytosol] + H+ [cytosol] + Phosphate [cytosol] + L-Prolinylglycine [cytosol]
   Genes: WP_019192916.1 and WP_019192919.1 and WP_019194023.1 and WP_019194088.1 and WP_051011403.1

72. L-proline reversible transport via proton symport (periplasm) (PROt2rpp)
   H+ [periplasm] + L-Proline [periplasm] <-> H+ [cytosol] + L-Proline [cytosol]
   Genes: WP_019194836.1

73. Na+/Proline-L symporter (periplasm) (PROt4pp)
   Sodium [periplasm] + L-Proline [periplasm] -> Sodium [cytosol] + L-Proline [cytosol]
   Genes: WP_019194033.1

74. Putrescine transport via ABC system (periplasm) (PTRCabcpp), EC 3.6.3.31
   ATP [cytosol] + H2O [cytosol] + Putrescine [periplasm] -> ADP [cytosol] + H+ [cytosol] + Phosphate [cytosol] + Putrescine [cytosol]
   Genes: WP_019194313.1

75. Salmochelin S4 transport via ABC system periplasm (SALCHS4abcpp)
   ATP [cytosol] + H2O [cytosol] + Salmochelin-S4 [cytosol] -> ADP [cytosol] + H+ [cytosol] + Phosphate [cytosol] + Salmochelin-S4 [periplasm]
   Genes: WP_019194051.1

76. L-serine reversible transport via proton symport (periplasm) (SERt2rpp)
   H+ [periplasm] + L-Serine [periplasm] <-> H+ [cytosol] + L-Serine [cytosol]

77. L-serine via sodium symport (periplasm) (SERt4pp)
   Sodium [periplasm] + L-Serine [periplasm] -> Sodium [cytosol] + L-Serine [cytosol]
   Genes: WP_019193549.1

78. Shikimate transport in via proton symport (periplasm) (SKMt2pp)
   H+ [periplasm] + Shikimate [periplasm] -> H+ [cytosol] + Shikimate [cytosol]
   Genes: WP_019194820.1

79. Taurine transport via ABC system (periplasm) (TAURabcpp), EC 3.6.3.36
   ATP [cytosol] + H2O [cytosol] + Taurine [periplasm] -> ADP [cytosol] + H+ [cytosol] + Phosphate [cytosol] + Taurine [cytosol]
   Genes: WP_019193589.1 and WP_019193590.1 and WP_019193591.1

80. Uracil transport in via proton symport (periplasm) (URAt2pp)
   H+ [periplasm] + Uracil [periplasm] -> H+ [cytosol] + Uracil [cytosol]
   Genes: WP_040420614.1

81. L-valine reversible transport via proton symport (periplasm) (VALt2rpp)
   H+ [periplasm] + L-Valine [periplasm] <-> H+ [cytosol] + L-Valine [cytosol]
   Genes: WP_019193249.1

82. L-arabinose transport via proton symport (periplasm) (ARBt2rpp)
   L-Arabinose [periplasm] + H+ [periplasm] <-> L-Arabinose [cytosol] + H+ [cytosol]
   Genes: WP_019193502.1

83. L-arabinose transport via proton antiport (periplasm) (ARBt3ipp)
   L-Arabinose [cytosol] + H+ [periplasm] -> H+ [cytosol] + L-Arabinose [periplasm]

84. Arsenate reversible transport via symport (periplasm) (ASO4rt2rpp)
   H+ [periplasm] + Arsenate [periplasm] <-> Arsenate [cytosol] + H+ [cytosol]

85. Arsenate transporter via sodium antiport (periplasm) (ASO4t4pp)
   Arsenate [cytosol] + Sodium [periplasm] -> Sodium [cytosol] + Arsenate [periplasm]
   Genes: WP_051011428.1

86. Citrate transport out via proton antiport (periplasm) (CITt3pp)
   Citrate [cytosol] + H+ [periplasm] -> H+ [cytosol] + Citrate [periplasm]

87. Citrate transport via succinate antiport (periplasm) (CITt7pp)
   Succinate [cytosol] + Citrate [periplasm] -> Citrate [cytosol] + Succinate [periplasm]
   Genes: WP_081582912.1

88. D-arabinose transport via proton symport (periplasm) (DARBt2rpp)
   H+ [periplasm] + D Arabinose [periplasm] -> H+ [cytosol] + D Arabinose [cytosol]
   Genes: WP_019193502.1

89. D-arabinose transport via proton antiport (periplasm) (DARBt3ipp)
   H+ [periplasm] + D Arabinose [cytosol] -> H+ [cytosol] + D Arabinose [periplasm]
   Genes: WP_081582977.1

90. Glutathione export via ABC system (cytoplasm to periplasm) (GTHRDabc2pp)
   ATP [cytosol] + Reduced glutathione [cytosol] + H2O [cytosol] -> ADP [cytosol] + H+ [cytosol] + Phosphate [cytosol] + Reduced glutathione [periplasm]

91. Reduced glutathione via ABC system (periplasm) (GTHRDabcpp)
   ATP [cytosol] + H2O [cytosol] + Reduced glutathione [periplasm] -> ADP [cytosol] + Reduced glutathione [cytosol] + H+ [cytosol] + Phosphate [cytosol]
   Genes: (WP_019192918.1 and WP_019193251.1 and WP_019194085.1 and WP_019194087.1) or (WP_019192918.1 and WP_019193251.1 and WP_019194086.1 and WP_019194087.1) or (WP_019193251.1 and WP_019193252.1 and WP_019194085.1 and WP_019194087.1)

92. Spermidine transport via ABC system (periplasm) (SPMDabcpp), EC 3.6.3.31
   ATP [cytosol] + H2O [cytosol] + Spermidine [periplasm] -> ADP [cytosol] + H+ [cytosol] + Phosphate [cytosol] + Spermidine [cytosol]

93. Spermidine transport out via proton antiport (periplasm) (SPMDt3pp)
   Spermidine [cytosol] + H+ [periplasm] -> H+ [cytosol] + Spermidine [periplasm]
   Genes: WP_019193444.1

94. L-threonine efflux transport via proton antiport (periplasm) (THRt2pp)
   L-Threonine [cytosol] + H+ [periplasm] -> H+ [cytosol] + L-Threonine [periplasm]
   Genes: WP_040420851.1 or WP_081582841.1

95. L-threonine  via sodium symport (periplasm) (THRt4pp)
   Sodium [periplasm] + L-Threonine [periplasm] -> Sodium [cytosol] + L-Threonine [cytosol]
   Genes: WP_019193549.1

Genes: WP_019194070.1, WP_081582917.1, WP_019194269.1, WP_019192916.1, WP_019192919.1, WP_019194023.1, WP_019194088.1, WP_051011403.1, WP_019193502.1, WP_019194937.1, WP_019194938.1, WP_019193677.1, WP_051011428.1, WP_019193669.1, WP_019193589.1, WP_019193590.1, WP_019193591.1, WP_040421433.1, WP_081582912.1, WP_081582977.1, WP_081582816.1, WP_019194051.1, WP_019193517.1, WP_019194265.1, WP_019192918.1, WP_019193251.1, WP_019194085.1, WP_019194087.1, WP_019194086.1, WP_019193252.1, WP_019194583.1, WP_019193249.1, WP_019194757.1, WP_019193245.1, WP_019194033.1, WP_019194836.1, WP_019194313.1, WP_019193549.1, WP_019194820.1, WP_019193444.1, WP_040420851.1, WP_081582841.1, WP_040420614.1